# Multi-process regulation > pyrophosphate homeostasis

Organism: Sorghum bicolor
Source: MapMan bin assignment (PLAZA 5.0)

Multi-process regulation > pyrophosphate homeostasis > cytosolic pyrophosphatase (5):
LOC8064933, LOC110434899, LOC110436320, LOC8072495, LOC8068691

Multi-process regulation > pyrophosphate homeostasis > plastidial pyrophosphatase (1):
- LOC8078934 (soluble inorganic pyrophosphatase 6, chloroplastic)

Multi-process regulation > pyrophosphate homeostasis > proton-translocating pyrophosphatase (VHP1) (7):
LOC110430849, LOC8058399, LOC8065790, LOC8075312, LOC8076017, LOC8079416, LOC8084655

Identifier: 27.6
Parent bin: Multi-process regulation
Child terms with annotated genes: Multi-process regulation > pyrophosphate homeostasis > cytosolic pyrophosphatase (5); Multi-process regulation > pyrophosphate homeostasis > plastidial pyrophosphatase (1); Multi-process regulation > pyrophosphate homeostasis > proton-translocating pyrophosphatase (VHP1) (7)
